Organism: Chara braunii
Source: MapMan bin assignment (PLAZA 5.0)

Genes assigned to this bin (1):
- CBR_g23454

MapMan bin: Protein modification > glycosylation > N-linked glycosylation > dolichol-phosphate-linked oligosaccharide precursor assembly > alpha-1,3-mannosyltransferase (ALG3)
Identifier: 18.1.1.4.7
Parent bin: Protein modification > glycosylation > N-linked glycosylation > dolichol-phosphate-linked oligosaccharide precursor assembly
